One subsystem of 1823756.4 (emmamglass/ProbioticsAndWomensHealth), a genome-scale metabolic model of Peptidiphaga gingivicola: 8 reactions and 6 genes.
The model file names no subsystems; reactions are grouped by the subsystem or pathway that their identifiers have in BiGG, VMH, KEGG or MetaCyc, so a group may be only a fragment of its pathway.
The model names genes by KEGG entries, such as arca:HC352_01840. These are probably homologs, not this organism's own genes.

- Sucrose + H2O ⇌ D-Fructose + ALPHA-D-GLUCOSE in the cytosol. Sucrose Alpha-Glucohydrolase (EC 3.2.1.10, 3.2.1.20, 3.2.1.26), encoded by arca:HC352_01840.
- beta-Lactose + H2O ⇌ beta D-Galactose + ALPHA-D-GLUCOSE in the cytosol. Lactose galactohydrolase (EC 3.2.1.108), encoded by bln:Blon_2334 or tte:TTE0061.
- UDP-glucose ⇌ UDP-galactose in the cytosol. 4-epimerase (EC 5.1.3.2), encoded by taz:TREAZ_1406.
- D-Galactose 1-phosphate + UDP-glucose ⇌ UDP-galactose + Glucose-1-phosphate in the cytosol. UDPglucose:alpha-D-galactose-1-phosphate uridylyltransferase (EC 2.7.7.12), encoded by psl:Psta_3211.
- D-Tagatose 6-phosphate + CTP ⇌ D-Tagatose 1,6-biphosphate + H+ + CDP in the cytosol. CTP:D-Tagatose 6-phosphate 1-phosphotransferase (EC 2.7.1.11), encoded by actt:DDD63_04410.
- ITP + D-Tagatose 6-phosphate ⇌ H+ + IDP + D-Tagatose 1,6-biphosphate in the cytosol. ITP:D-Tagatose 6-phosphate 1-phosphotransferase (EC 2.7.1.11), encoded by actt:DDD63_04410.
- UTP + D-Tagatose 6-phosphate ⇌ UDP + H+ + D-Tagatose 1,6-biphosphate in the cytosol. UTP:D-Tagatose 6-phosphate 1-phosphotransferase (EC 2.7.1.11), encoded by actt:DDD63_04410.
- ATP + D-Tagatose 6-phosphate ⇌ ADP + H+ + D-Tagatose 1,6-biphosphate in the cytosol. ATP:D-tagatose-6-phosphate 1-phosphotransferase (EC 2.7.1.11, 2.7.1.144, 2.7.1.56), encoded by actt:DDD63_04410.

Genes: arca:HC352_01840, bln:Blon_2334, tte:TTE0061, taz:TREAZ_1406, actt:DDD63_04410, psl:Psta_3211

Subsystem: Galactose metabolism